Organism: Tripterygium wilfordii
Source: MapMan bin assignment (PLAZA 5.0)

Genes assigned to this bin (6):
TWI09G0611, TWI09G0966, TWI09G1231, TWI15G0068, TWI73G1085, TWI81G0314

MapMan bin: Polyamine metabolism > polyamine degradation > copper-containing amine oxidase (CuAO)
Identifier: 8.5.1
Parent bin: Polyamine metabolism > polyamine degradation
